Pyridoxal 5'-phosphate biosynthesis in Mobilicoccus pelagius NBRC 104925

Class: Cofactor biosynthesis. Proteins placed by automatic annotation (unreviewed entries).

Member: pyridoxal 5'-phosphate synthase (glutamine hydrolyzing) (EC 4.3.3.6). Genes: pdxS (MOPEL_021_00580, H5UPG3)
  aldehydo-D-ribose 5-phosphate + D-glyceraldehyde 3-phosphate + L-glutamine = pyridoxal 5'-phosphate + L-glutamate + phosphate + 3 H2O + H(+) [RHEA:31507]
Member: pyridoxal 5'-phosphate synthase (glutamine hydrolyzing) (EC 4.3.3.6); glutaminase (EC 3.5.1.2). Genes: pdxT (MOPEL_021_00560, H5UPG1)
  aldehydo-D-ribose 5-phosphate + D-glyceraldehyde 3-phosphate + L-glutamine = pyridoxal 5'-phosphate + L-glutamate + phosphate + 3 H2O + H(+) [RHEA:31507]
  L-glutamine + H2O = L-glutamate + NH4(+) [RHEA:15889]
